Selenocysteine synthesis

Organism: Rattus norvegicus
Source: Reactome R-RNO-2408557; GO: L-selenocysteine biosynthetic process (GO:0016260)

Inferred computationally, by protein orthology, from the curated human pathway; names of forms and residue numbers follow that pathway's proteins.

Part of: Selenoamino acid metabolism

PMID: 19747061, 18252769, 20623998

Steps:

1. SEPHS2 phosphorylates H2Se to form SELP
Equation: HSe(-) + ATP + H2O → SELP + AMP + 2 H+ + Pi
Location: cytosol
Catalysed by: A1A5S4, selenide, water dikinase activity (EC 2.7.9.3)
Where:
  HSe(-) = selanide
  SELP = selenophosphate
PMID: 15534230
Follows, from another pathway: Sec is reduced to H2Se by PXLP-K259-SCLY dimer (in Metabolism of ingested SeMet, Sec, MeSec into H2Se)

Participating genes (1): A1A5S4